Fructose and mannose metabolism in Enterobacter cancerogenus ATCC 35316
Subsystem of AGORA2 Enterobacter cancerogenus ATCC 35316, a genome-scale metabolic model of Enterobacter cancerogenus ATCC 35316, version 2.01. It holds 16 reactions and 15 genes.

1. D-Fructose 1-Phosphate D-Glyceraldehyde-3-Phosphate-Lyase (FBA2), EC 4.1.2.13
   D-Fructose 1-phosphate <-> Dihydroxyacetone phosphate + D-Glyceraldehyde  (cytosol)
   Genes: 500639.8.peg.3479

2. L-fuculose 1-phosphate aldolase (FCLPA), EC 4.1.2.17
   L-Fuculose 1-phosphate <-> Dihydroxyacetone phosphate + (S)-lactaldehyde  (cytosol)
   Genes: 500639.8.peg.2888

3. Rhamnulose-1-phosphate aldolase (RMPA), EC 4.1.2.19
   L-Rhamnulose 1-phosphate <-> Dihydroxyacetone phosphate + (S)-lactaldehyde  (cytosol)
   Genes: 500639.8.peg.4081

4. L-fucose isomerase (FCI), EC 5.3.1.25
   L-fucose <-> L-fuculose  (cytosol)
   Genes: 500639.8.peg.2894

5. L-fuculokinase (FCLK), EC 2.7.1.51
   ATP + L-fuculose -> ADP + L-Fuculose 1-phosphate + H+  (cytosol)
   Genes: 500639.8.peg.2895

6. Hexokinase (D-Mannose:ATP) (HEX4), EC 2.7.1.1, 2.7.1.7
   ATP + D-Mannose -> ADP + H+ + D-Mannose 6-phosphate  (cytosol)

7. Mannose-6-Phosphate Isomerase (MAN6PI), EC 5.3.1.8
   D-Mannose 6-phosphate <-> D-Fructose 6-phosphate  (cytosol)
   Genes: 500639.8.peg.1142

8. mannitol-1-phosphate 5-dehydrogenase (M1PD), EC 1.1.1.17
   D-Mannitol 1-phosphate + NAD+ <-> D-Fructose 6-phosphate + H+ + NADH  (cytosol)
   Genes: 500639.8.peg.2711

9. Phosphomannomutase (PMANM), EC 5.4.2.8
   D-Mannose 1-phosphate <-> D-Mannose 6-phosphate  (cytosol)
   Genes: 500639.8.peg.1972 or 500639.8.peg.4187

10. Mannose-1-Phosphate Guanylyltransferase (GDP) (MAN1PT2), EC 2.7.7.22
   GDP + H+ + D-Mannose 1-phosphate -> GDP-alpha-D-mannose(2-) + phosphate  (cytosol)
   Genes: 500639.8.peg.1973

11. GDP-D-Mannose Dehydratase (GMAND), EC 4.2.1.47
   GDP-alpha-D-mannose(2-) -> GDP-4-dehydro-6-deoxy-alpha-D-mannose(2-) + H2O  (cytosol)
   Genes: 500639.8.peg.1977

12. GDP-L-Fucose Synthase (GFUCS), EC 1.1.1.271
   GDP-4-dehydro-6-deoxy-alpha-D-mannose(2-) + H+ + NADPH -> GDP-L-fucose(2-) + NADP+  (cytosol)
   Genes: 500639.8.peg.1976

13. L-rhamnose isomerase (RMI), EC 5.3.1.14
   L-Rhamnose <-> L-Rhamnulose  (cytosol)
   Genes: 500639.8.peg.4082

14. rhamnulokinase (RMK), EC 2.7.1.5
   ATP + L-Rhamnulose -> ADP + H+ + L-Rhamnulose 1-phosphate  (cytosol)
   Genes: 500639.8.peg.4083

15. xylose isomerase (XYLI2), EC 5.3.1.5
   D-glucose <-> D-Fructose  (cytosol)
   Genes: 500639.8.peg.2730

16. Hexokinase (D-Fructose:ATP) (HEX7), EC 2.7.1.1, 2.7.1.4
   ATP + D-Fructose -> ADP + D-Fructose 6-phosphate + H+  (cytosol)